# D-Amino acid metabolism - Mycolicibacterium aurum
KEGG pathway mauu00470
Organism: Mycolicibacterium aurum (Prokaryotes > Bacteria > Actinomycetota > Mycolicibacterium)
Genes are placed on KEGG's reference pathway by orthology. The organism may not use every step.
Class: Metabolism > Metabolism of other amino acids

Reactions
2,5-Dioxopentanoate => 2-Oxoglutarate. 2,5-Dioxopentanoate + NADP+ + H2O <=> 2-Oxoglutarate + NADPH + H+ (R00264, EC 1.2.1.26). Catalysed by 2,5-dioxopentanoate dehydrogenase: aldH (NCTC10437_00825).
D-Arginine => D-Ornithine. D-Arginine + H2O <=> D-Ornithine + Urea (R02458, EC 3.5.3.10). Catalysed by guanidinobutyrase / D-arginase: gbh_1 (NCTC10437_00160), gbh_3 (NCTC10437_05657).
L-Alanine <=> D-Alanine (R00401, EC 5.1.1.1). Catalysed by alanine racemase: alr (NCTC10437_01204).
D-Alanine => D-Alanyl-D-alanine. ATP + 2 D-Alanine <=> ADP + Orthophosphate + D-Alanyl-D-alanine (R01150, EC 6.3.2.4). Catalysed by D-alanine-D-alanine ligase: ddl (NCTC10437_01996), vanB (NCTC10437_02573).
D-Glutamine => D-Glutamate. D-Glutamine + H2O <=> D-Glutamate + Ammonia (R01579, EC 3.5.1.2). Catalysed by glutaminase: glsA1 (NCTC10437_04058); phosphoribosylformylglycinamidine synthase subunit PurQ / glutaminase: purQ (NCTC10437_04888).
D-Glutamate => UDP-N-acetylmuramoyl-L-alanyl-D-glutamate. ATP + UDP-N-acetylmuramoyl-L-alanine + D-Glutamate <=> ADP + Orthophosphate + UDP-N-acetylmuramoyl-L-alanyl-D-glutamate (R02783, EC 6.3.2.9). Catalysed by UDP-N-acetylmuramoylalanine--D-glutamate ligase: murD (NCTC10437_03412).
L-Glutamate <=> D-Glutamate (R00260, EC 5.1.1.3). Catalysed by glutamate racemase: racE (NCTC10437_04033).
D-Phenylalanine => Phenylpyruvate. D-Phenylalanine + H2O + Quinone <=> Phenylpyruvate + Ammonia + Hydroquinone (R01374, EC 1.4.5.1). Catalysed by D-amino-acid dehydrogenase: NCTC10437_04503.
LL-2,6-Diaminoheptanedioate <=> meso-2,6-Diaminoheptanedioate (R02735, EC 5.1.1.7). Catalysed by diaminopimelate epimerase: dapF (NCTC10437_02258).
meso-2,6-Diaminoheptanedioate => L-Lysine. meso-2,6-Diaminoheptanedioate <=> L-Lysine + CO2 (R00451, EC 4.1.1.20). Catalysed by diaminopimelate decarboxylase: lysA (NCTC10437_04089).

Compounds on the reference map, across all species
Pyruvate; L-Glutamate; 2-Oxoglutarate; Oxaloacetate; Glycine; L-Alanine; L-Lysine; L-Aspartate; L-Arginine; L-Glutamine; L-Serine; L-Methionine; L-Ornithine; L-Phenylalanine; Acetaldehyde; L-Cysteine; D-Alanine; Putrescine; L-Histidine; L-Proline; Phenylpyruvate; L-Threonine; D-Glutamate; D-Aspartate; 5-Aminopentanoate; 2,5-Dioxopentanoate; D-Ornithine; N-Acetyl-L-glutamate; LL-2,6-Diaminoheptanedioate; meso-2,6-Diaminoheptanedioate; UDP-N-acetylmuramoyl-L-alanyl-D-glutamate; D-Lysine; D-Serine; D-Proline; D-Arginine; D-Cysteine; D-Glutamine; D-Threonine; D-Methionine; D-Alanyl-D-alanine; 5-Amino-2-oxopentanoic acid; Hydroxyproline; 4-Methylthio-2-oxobutanoic acid; Bacitracin; Cadaverine; D-Lombricine; 5-Oxo-D-proline; D-Phenylalanine; N-Phospho-D-lombricine; 6-Amino-2-oxohexanoate; 2-Amino-4-oxopentanoic acid; cis-4-Hydroxy-D-proline; 1-Pyrroline-2-carboxylate; 5-Guanidino-2-oxopentanoate; 5-D-Glutamyl-D-glutamyl-peptide; (2R,4S)-2,4-Diaminopentanoate; O-D-Alanyl-poly(ribitol phosphate); 1-Pyrroline-4-hydroxy-2-carboxylate; D-Alanyl-alanyl-poly(glycerolphosphate); (2R,5S)-2,5-Diaminohexanoate; N-Acetyl-D-phenylalanine; 2-Amino-5-oxohexanoate; Linatine; 2-Oxo-4-hydroxy-5-aminovalerate; Pyrrole-2-carboxylate; D-Histidine; Staphylopine; (2S)-2-Amino-4-{[(1R)-1-carboxy-2-(1H-imidazol-4-yl)ethyl]amino}butanoate; N-Acetyl-D-glutamate

Related pathways
Glycolysis / Gluconeogenesis; Citrate cycle (TCA cycle); Alanine, aspartate and glutamate metabolism; Glycine, serine and threonine metabolism; Cysteine and methionine metabolism; Lysine biosynthesis; Lysine degradation; Arginine and proline metabolism; Histidine metabolism; Phenylalanine metabolism; Peptidoglycan biosynthesis; Pyruvate metabolism
